L-tyrosine biosynthesis in Brachybacterium alimentarium

Class: Amino-acid biosynthesis. Proteins placed by automatic annotation (unreviewed entries).

Sub-pathway: (4-hydroxyphenyl)pyruvate from prephenate (NAD(+) route)
Step 1 of 1: prephenate dehydrogenase (EC 1.3.1.12). Genes: CIK66_03445 (A0A2A3YME0)
  prephenate + NAD(+) = 3-(4-hydroxyphenyl)pyruvate + CO2 + NADH [RHEA:13869]
